Pathway: Peptidoglycan biosynthesis - Chromobacterium haemolyticum
KEGG pathway chae00550
Organism: Chromobacterium haemolyticum (Prokaryotes > Bacteria > Betaproteobacteria > Chromobacterium)
The steps and any description are KEGG's general ones. This genome's genes are matched to them by orthology.
Class: Metabolism > Glycan biosynthesis and metabolism

## Reactions
  UDP-N-acetyl-alpha-D-glucosamine => UDP-N-acetyl-3-(1-carboxyvinyl)-D-glucosamine. Phosphoenolpyruvate + UDP-N-acetyl-alpha-D-glucosamine <=> UDP-N-acetyl-3-(1-carboxyvinyl)-D-glucosamine + Orthophosphate (R00660, EC 2.5.1.7). Catalysed by UDP-N-acetylglucosamine 1-carboxyvinyltransferase: murA (CH06BL_44640).
  UDP-N-acetyl-3-(1-carboxyvinyl)-D-glucosamine => UDP-N-acetylmuramate. UDP-N-acetylmuramate + NAD+ <=> UDP-N-acetyl-3-(1-carboxyvinyl)-D-glucosamine + NADH + H+ (R03191, EC 1.3.1.98). Catalysed by UDP-N-acetylmuramate dehydrogenase: murB (CH06BL_14530).
  UDP-N-acetylmuramate => UDP-N-acetylmuramoyl-L-alanine. ATP + UDP-N-acetylmuramate + L-Alanine <=> ADP + Orthophosphate + UDP-N-acetylmuramoyl-L-alanine (R03193, EC 6.3.2.8). Catalysed by UDP-N-acetylmuramate--alanine ligase: murC (CH06BL_02460).
  UDP-N-acetylmuramoyl-L-alanine => UDP-N-acetylmuramoyl-L-alanyl-D-glutamate. ATP + UDP-N-acetylmuramoyl-L-alanine + D-Glutamate <=> ADP + Orthophosphate + UDP-N-acetylmuramoyl-L-alanyl-D-glutamate (R02783, EC 6.3.2.9). Catalysed by UDP-N-acetylmuramoylalanine--D-glutamate ligase: murD (CH06BL_02430).
  UDP-N-acetylmuramoyl-L-alanyl-gamma-D-glutamyl-L-lysine + D-Alanyl-D-alanine => UDPMurNAc(oyl-L-Ala-D-gamma-Glu-L-Lys-D-Ala-D-Ala). ATP + UDP-N-acetylmuramoyl-L-alanyl-gamma-D-glutamyl-L-lysine + D-Alanyl-D-alanine <=> ADP + Orthophosphate + UDPMurNAc(oyl-L-Ala-D-gamma-Glu-L-Lys-D-Ala-D-Ala) (R04573, EC 6.3.2.10). Catalysed by UDP-N-acetylmuramoyl-tripeptide--D-alanyl-D-alanine ligase: murF (CH06BL_02410).
  UDPMurNAc(oyl-L-Ala-D-gamma-Glu-L-Lys-D-Ala-D-Ala) + di-trans,poly-cis-Undecaprenyl phosphate => MurAc(oyl-L-Ala-D-gamma-Glu-L-Lys-D-Ala-D-Ala)-diphospho-undecaprenol. UDPMurNAc(oyl-L-Ala-D-gamma-Glu-L-Lys-D-Ala-D-Ala) + di-trans,poly-cis-Undecaprenyl phosphate <=> UMP + MurAc(oyl-L-Ala-D-gamma-Glu-L-Lys-D-Ala-D-Ala)-diphospho-undecaprenol (R05629, EC 2.7.8.13). Catalysed by phospho-N-acetylmuramoyl-pentapeptide-transferase: mraY (CH06BL_02420).
  MurAc(oyl-L-Ala-D-gamma-Glu-L-Lys-D-Ala-D-Ala)-diphospho-undecaprenol => Undecaprenyl-diphospho-N-acetylmuramoyl-(N-acetylglucosamine)-L-alanyl-gamma-D-glutamyl-L-lysyl-D-alanyl-D-alanine. MurAc(oyl-L-Ala-D-gamma-Glu-L-Lys-D-Ala-D-Ala)-diphospho-undecaprenol + UDP-N-acetyl-alpha-D-glucosamine <=> Undecaprenyl-diphospho-N-acetylmuramoyl-(N-acetylglucosamine)-L-alanyl-gamma-D-glutamyl-L-lysyl-D-alanyl-D-alanine + UDP (R05662, EC 2.4.1.227). Catalysed by UDP-N-acetylglucosamine--N-acetylmuramyl-(pentapeptide) pyrophosphoryl-undecaprenol N-acetylglucosamine transferase: murG (CH06BL_02450).
  UDP-N-acetylmuramoyl-L-alanyl-D-glutamate => UDP-N-acetylmuramoyl-L-alanyl-gamma-D-glutamyl-meso-2,6-diaminopimelate. ATP + UDP-N-acetylmuramoyl-L-alanyl-D-glutamate + meso-2,6-Diaminoheptanedioate <=> ADP + Orthophosphate + UDP-N-acetylmuramoyl-L-alanyl-gamma-D-glutamyl-meso-2,6-diaminopimelate (R02788, EC 6.3.2.13). Catalysed by UDP-N-acetylmuramoyl-L-alanyl-D-glutamate--2,6-diaminopimelate ligase: murE (CH06BL_02400).
  UDP-N-acetylmuramoyl-L-alanyl-gamma-D-glutamyl-meso-2,6-diaminopimelate + D-Alanyl-D-alanine => UDP-N-acetylmuramoyl-L-alanyl-D-glutamyl-6-carboxy-L-lysyl-D-alanyl-D-alanine. ATP + UDP-N-acetylmuramoyl-L-alanyl-gamma-D-glutamyl-meso-2,6-diaminopimelate + D-Alanyl-D-alanine <=> ADP + Orthophosphate + UDP-N-acetylmuramoyl-L-alanyl-D-glutamyl-6-carboxy-L-lysyl-D-alanyl-D-alanine (R04617, EC 6.3.2.10). Catalysed by UDP-N-acetylmuramoyl-tripeptide--D-alanyl-D-alanine ligase: murF.
  UDP-N-acetylmuramoyl-L-alanyl-D-glutamyl-6-carboxy-L-lysyl-D-alanyl-D-alanine + di-trans,poly-cis-Undecaprenyl phosphate => Undecaprenyl-diphospho-N-acetylmuramoyl-L-alanyl-D-glutamyl-meso-2,6-diaminopimeloyl-D-alanyl-D-alanine. UDP-N-acetylmuramoyl-L-alanyl-D-glutamyl-6-carboxy-L-lysyl-D-alanyl-D-alanine + di-trans,poly-cis-Undecaprenyl phosphate <=> UMP + Undecaprenyl-diphospho-N-acetylmuramoyl-L-alanyl-D-glutamyl-meso-2,6-diaminopimeloyl-D-alanyl-D-alanine (R05630, EC 2.7.8.13). Catalysed by phospho-N-acetylmuramoyl-pentapeptide-transferase: mraY.
  Undecaprenyl-diphospho-N-acetylmuramoyl-L-alanyl-D-glutamyl-meso-2,6-diaminopimeloyl-D-alanyl-D-alanine => Undecaprenyl-diphospho-N-acetylmuramoyl-(N-acetylglucosamine)-L-alanyl-D-glutamyl-meso-2,6-diaminopimeloyl-D-alanyl-D-alanine. Undecaprenyl-diphospho-N-acetylmuramoyl-L-alanyl-D-glutamyl-meso-2,6-diaminopimeloyl-D-alanyl-D-alanine + UDP-N-acetyl-alpha-D-glucosamine <=> Undecaprenyl-diphospho-N-acetylmuramoyl-(N-acetylglucosamine)-L-alanyl-D-glutamyl-meso-2,6-diaminopimeloyl-D-alanyl-D-alanine + UDP (R05032, EC 2.4.1.227). Catalysed by UDP-N-acetylglucosamine--N-acetylmuramyl-(pentapeptide) pyrophosphoryl-undecaprenol N-acetylglucosamine transferase: murG.
  UDP-N-acetyl-3-(1-carboxyvinyl)-D-glucosamine => UDP-N-acetylmuramate. UDP-N-acetylmuramate + NADP+ <=> UDP-N-acetyl-3-(1-carboxyvinyl)-D-glucosamine + NADPH + H+ (R03192, EC 1.3.1.98). Catalysed by UDP-N-acetylmuramate dehydrogenase: murB.
  D-Alanine <=> D-Alanyl-D-alanine. ATP + 2 D-Alanine <=> ADP + Orthophosphate + D-Alanyl-D-alanine (R01150, EC 6.3.2.4). Catalysed by D-alanine-D-alanine ligase: ddl (CH06BL_02470).
  trans,trans-Farnesyl diphosphate => di-trans,poly-cis-Undecaprenyl diphosphate. trans,trans-Farnesyl diphosphate + 8 Isopentenyl diphosphate <=> di-trans,poly-cis-Undecaprenyl diphosphate + 8 Diphosphate (R06447, EC 2.5.1.31). Catalysed by undecaprenyl diphosphate synthase: uppS (CH06BL_16020).
  di-trans,poly-cis-Undecaprenyl diphosphate => di-trans,poly-cis-Undecaprenyl phosphate. di-trans,poly-cis-Undecaprenyl diphosphate + H2O <=> di-trans,poly-cis-Undecaprenyl phosphate + Orthophosphate (R05627, EC 3.6.1.27). Catalysed by undecaprenyl-diphosphatase: uppP1 (CH06BL_11860), uppP (CH06BL_39250); undecaprenyl-diphosphatase: CH06BL_15680.

## Other genes on the map
  mtgA (CH06BL_33970): monofunctional biosynthetic peptidoglycan transglycosylase [K03814; EC 2.4.99.28]
  mrcA (CH06BL_40830): penicillin-binding protein 1A [K05366; EC 2.4.99.28, 3.4.16.4]
  CH06BL_20660: hypothetical protein [K05367; EC 2.4.99.28]
  ftsW (CH06BL_02440): putative lipid II flippase FtsW [K03588; EC 2.4.99.28]
  mrdB (CH06BL_02280): rod shape-determining protein RodA [K05837; EC 2.4.99.28]
  mrdA (CH06BL_02290): penicillin-binding protein [K05515; EC 3.4.16.4]
  penA (CH06BL_02390): penicillin-binding protein 2 [K03587; EC 3.4.16.4]
  CH06BL_32730: peptidase [K07258; EC 3.4.16.4]
  CH06BL_35580: penicillin-binding protein 3 [K07259; EC 3.4.16.4, 3.4.21.-]
  CH06BL_06610: hypothetical protein [K07260; EC 3.4.17.14]
